Pathway: Fatty acid biosynthesis - Parageobacillus thermoglucosidasius C56-YS93
KEGG pathway gth00061
Organism: Parageobacillus thermoglucosidasius C56-YS93 (Prokaryotes > Bacteria > Bacilli > Parageobacillus)
The steps and any description are KEGG's general ones. This genome's genes are matched to them by orthology.
Class: Metabolism > Lipid metabolism

[Fatty acid biosynthesis, elongation (module M00083, complete in this genome)]
1. Acetyl-[acyl-carrier protein] + Malonyl-[acyl-carrier protein] => Acetoacetyl-[acp]. Acetyl-[acyl-carrier protein] + Malonyl-[acyl-carrier protein] <=> Acetoacetyl-[acp] + CO2 + Acyl-carrier protein (R04355, EC 2.3.1.179). Catalysed by 3-oxoacyl-[acyl-carrier-protein] synthase II: Geoth_3060, Geoth_3619.
2. Acetoacetyl-[acp] <=> (3R)-3-Hydroxybutanoyl-[acyl-carrier protein]. (3R)-3-Hydroxybutanoyl-[acyl-carrier protein] + NADP+ <=> Acetoacetyl-[acp] + NADPH + H+ (R04533, EC 1.1.1.100). Catalysed by 3-oxoacyl-[acyl-carrier protein] reductase: Geoth_0885, Geoth_1858, Geoth_2630, Geoth_2732, Geoth_2894.
3. (3R)-3-Hydroxybutanoyl-[acyl-carrier protein] <=> But-2-enoyl-[acyl-carrier protein]. (3R)-3-Hydroxybutanoyl-[acyl-carrier protein] <=> But-2-enoyl-[acyl-carrier protein] + H2O (R04428, EC 4.2.1.59). Catalysed by 3-hydroxyacyl-[acyl-carrier-protein] dehydratase: Geoth_3776.
4. But-2-enoyl-[acyl-carrier protein] <=> Butyryl-[acp]. Butyryl-[acp] + NAD+ <=> But-2-enoyl-[acyl-carrier protein] + NADH + H+ (R04429, EC 1.3.1.9). Catalysed by enoyl-[acyl-carrier protein] reductase I: Geoth_3031; enoyl-[acyl-carrier protein] reductase II: Geoth_1589. Alternatively: Butyryl-[acp] + NADP+ <=> But-2-enoyl-[acyl-carrier protein] + NADPH + H+ (R04430, EC 1.3.1.10, 1.3.1.104). Catalysed by enoyl-[acyl-carrier protein] reductase I: Geoth_3031; enoyl-[acyl-carrier protein] reductase III: Geoth_3364.
5. Butyryl-[acp] + Malonyl-[acyl-carrier protein] => 3-Oxohexanoyl-[acp]. Butyryl-[acp] + Malonyl-[acyl-carrier protein] <=> 3-Oxohexanoyl-[acp] + CO2 + Acyl-carrier protein (R04952, EC 2.3.1.179). Catalysed by 3-oxoacyl-[acyl-carrier-protein] synthase II: Geoth_3060, Geoth_3619.
6. 3-Oxohexanoyl-[acp] <=> (3R)-3-Hydroxyhexanoyl-[acyl-carrier protein]. (3R)-3-Hydroxyhexanoyl-[acyl-carrier protein] + NADP+ <=> 3-Oxohexanoyl-[acp] + NADPH + H+ (R04953, EC 1.1.1.100). Catalysed by 3-oxoacyl-[acyl-carrier protein] reductase: Geoth_0885, Geoth_1858, Geoth_2630, Geoth_2732, Geoth_2894.
7. (3R)-3-Hydroxyhexanoyl-[acyl-carrier protein] <=> trans-Hex-2-enoyl-[acp]. (3R)-3-Hydroxyhexanoyl-[acyl-carrier protein] <=> trans-Hex-2-enoyl-[acp] + H2O (R04954, EC 4.2.1.59). Catalysed by 3-hydroxyacyl-[acyl-carrier-protein] dehydratase: Geoth_3776.
8. trans-Hex-2-enoyl-[acp] <=> Hexanoyl-[acp]. Hexanoyl-[acp] + NAD+ <=> trans-Hex-2-enoyl-[acp] + NADH + H+ (R04955, EC 1.3.1.9). Catalysed by enoyl-[acyl-carrier protein] reductase I: Geoth_3031; enoyl-[acyl-carrier protein] reductase II: Geoth_1589. Alternatively: Hexanoyl-[acp] + NADP+ <=> trans-Hex-2-enoyl-[acp] + NADPH + H+ (R04956, EC 1.3.1.10, 1.3.1.104). Catalysed by enoyl-[acyl-carrier protein] reductase I: Geoth_3031; enoyl-[acyl-carrier protein] reductase III: Geoth_3364.
9. Hexanoyl-[acp] + Malonyl-[acyl-carrier protein] => 3-Oxooctanoyl-[acp]. Hexanoyl-[acp] + Malonyl-[acyl-carrier protein] <=> 3-Oxooctanoyl-[acp] + CO2 + Acyl-carrier protein (R04957, EC 2.3.1.179). Catalysed by 3-oxoacyl-[acyl-carrier-protein] synthase II: Geoth_3060, Geoth_3619.
10. 3-Oxooctanoyl-[acp] <=> (3R)-3-Hydroxyoctanoyl-[acyl-carrier protein]. (3R)-3-Hydroxyoctanoyl-[acyl-carrier protein] + NADP+ <=> 3-Oxooctanoyl-[acp] + NADPH + H+ (R04536, EC 1.1.1.100). Catalysed by 3-oxoacyl-[acyl-carrier protein] reductase: Geoth_0885, Geoth_1858, Geoth_2630, Geoth_2732, Geoth_2894.
11. (3R)-3-Hydroxyoctanoyl-[acyl-carrier protein] <=> trans-Oct-2-enoyl-[acp]. (3R)-3-Hydroxyoctanoyl-[acyl-carrier protein] <=> trans-Oct-2-enoyl-[acp] + H2O (R04537, EC 4.2.1.59). Catalysed by 3-hydroxyacyl-[acyl-carrier-protein] dehydratase: Geoth_3776.
12. trans-Oct-2-enoyl-[acp] <=> Octanoyl-[acp]. Octanoyl-[acp] + NAD+ <=> trans-Oct-2-enoyl-[acp] + NADH + H+ (R04958, EC 1.3.1.9). Catalysed by enoyl-[acyl-carrier protein] reductase I: Geoth_3031; enoyl-[acyl-carrier protein] reductase II: Geoth_1589. Alternatively: Octanoyl-[acp] + NADP+ <=> trans-Oct-2-enoyl-[acp] + NADPH + H+ (R04959, EC 1.3.1.10, 1.3.1.104). Catalysed by enoyl-[acyl-carrier protein] reductase I: Geoth_3031; enoyl-[acyl-carrier protein] reductase III: Geoth_3364.
13. Octanoyl-[acp] + Malonyl-[acyl-carrier protein] => 3-Oxodecanoyl-[acp]. Octanoyl-[acp] + Malonyl-[acyl-carrier protein] <=> 3-Oxodecanoyl-[acp] + CO2 + Acyl-carrier protein (R04960, EC 2.3.1.179). Catalysed by 3-oxoacyl-[acyl-carrier-protein] synthase II: Geoth_3060, Geoth_3619.
14. 3-Oxodecanoyl-[acp] <=> (3R)-3-Hydroxydecanoyl-[acyl-carrier protein]. (3R)-3-Hydroxydecanoyl-[acyl-carrier protein] + NADP+ <=> 3-Oxodecanoyl-[acp] + NADPH (R04534, EC 1.1.1.100). Catalysed by 3-oxoacyl-[acyl-carrier protein] reductase: Geoth_0885, Geoth_1858, Geoth_2630, Geoth_2732, Geoth_2894.
15. (3R)-3-Hydroxydecanoyl-[acyl-carrier protein] <=> trans-Dec-2-enoyl-[acp]. (3R)-3-Hydroxydecanoyl-[acyl-carrier protein] <=> trans-Dec-2-enoyl-[acp] + H2O (R04535, EC 4.2.1.59). Catalysed by 3-hydroxyacyl-[acyl-carrier-protein] dehydratase: Geoth_3776.
16. trans-Dec-2-enoyl-[acp] <=> Decanoyl-[acp]. Decanoyl-[acp] + NAD+ <=> trans-Dec-2-enoyl-[acp] + NADH + H+ (R04961, EC 1.3.1.9). Catalysed by enoyl-[acyl-carrier protein] reductase I: Geoth_3031; enoyl-[acyl-carrier protein] reductase II: Geoth_1589. Alternatively: Decanoyl-[acp] + NADP+ <=> trans-Dec-2-enoyl-[acp] + NADPH + H+ (R04962, EC 1.3.1.10, 1.3.1.104). Catalysed by enoyl-[acyl-carrier protein] reductase I: Geoth_3031; enoyl-[acyl-carrier protein] reductase III: Geoth_3364.
17. Decanoyl-[acp] + Malonyl-[acyl-carrier protein] => 3-Oxododecanoyl-[acp]. Decanoyl-[acp] + Malonyl-[acyl-carrier protein] <=> 3-Oxododecanoyl-[acp] + CO2 + Acyl-carrier protein (R04963, EC 2.3.1.179). Catalysed by 3-oxoacyl-[acyl-carrier-protein] synthase II: Geoth_3060, Geoth_3619.
18. 3-Oxododecanoyl-[acp] <=> (3R)-3-Hydroxydodecanoyl-[acyl-carrier protein]. (3R)-3-Hydroxydodecanoyl-[acyl-carrier protein] + NADP+ <=> 3-Oxododecanoyl-[acp] + NADPH + H+ (R04964, EC 1.1.1.100). Catalysed by 3-oxoacyl-[acyl-carrier protein] reductase: Geoth_0885, Geoth_1858, Geoth_2630, Geoth_2732, Geoth_2894.
19. (3R)-3-Hydroxydodecanoyl-[acyl-carrier protein] <=> trans-Dodec-2-enoyl-[acp]. (3R)-3-Hydroxydodecanoyl-[acyl-carrier protein] <=> trans-Dodec-2-enoyl-[acp] + H2O (R04965, EC 4.2.1.59). Catalysed by 3-hydroxyacyl-[acyl-carrier-protein] dehydratase: Geoth_3776.
20. trans-Dodec-2-enoyl-[acp] <=> Dodecanoyl-[acyl-carrier protein]. Dodecanoyl-[acyl-carrier protein] + NAD+ <=> trans-Dodec-2-enoyl-[acp] + NADH + H+ (R04724, EC 1.3.1.9). Catalysed by enoyl-[acyl-carrier protein] reductase I: Geoth_3031; enoyl-[acyl-carrier protein] reductase II: Geoth_1589. Alternatively: Dodecanoyl-[acyl-carrier protein] + NADP+ <=> trans-Dodec-2-enoyl-[acp] + NADPH + H+ (R04725, EC 1.3.1.10, 1.3.1.104). Catalysed by enoyl-[acyl-carrier protein] reductase I: Geoth_3031; enoyl-[acyl-carrier protein] reductase III: Geoth_3364.
21. Dodecanoyl-[acyl-carrier protein] + Malonyl-[acyl-carrier protein] => 3-Oxotetradecanoyl-[acp]. Dodecanoyl-[acyl-carrier protein] + Malonyl-[acyl-carrier protein] <=> 3-Oxotetradecanoyl-[acp] + CO2 + Acyl-carrier protein (R04726, EC 2.3.1.179). Catalysed by 3-oxoacyl-[acyl-carrier-protein] synthase II: Geoth_3060, Geoth_3619.
22. 3-Oxotetradecanoyl-[acp] <=> (3R)-3-Hydroxytetradecanoyl-[acyl-carrier protein]. (3R)-3-Hydroxytetradecanoyl-[acyl-carrier protein] + NADP+ <=> 3-Oxotetradecanoyl-[acp] + NADPH + H+ (R04566, EC 1.1.1.100). Catalysed by 3-oxoacyl-[acyl-carrier protein] reductase: Geoth_0885, Geoth_1858, Geoth_2630, Geoth_2732, Geoth_2894.
23. (3R)-3-Hydroxytetradecanoyl-[acyl-carrier protein] <=> trans-Tetradec-2-enoyl-[acp]. (3R)-3-Hydroxytetradecanoyl-[acyl-carrier protein] <=> trans-Tetradec-2-enoyl-[acp] + H2O (R04568, EC 4.2.1.59). Catalysed by 3-hydroxyacyl-[acyl-carrier-protein] dehydratase: Geoth_3776.
24. trans-Tetradec-2-enoyl-[acp] <=> Tetradecanoyl-[acp]. Tetradecanoyl-[acp] + NAD+ <=> trans-Tetradec-2-enoyl-[acp] + NADH + H+ (R04966, EC 1.3.1.9). Catalysed by enoyl-[acyl-carrier protein] reductase I: Geoth_3031; enoyl-[acyl-carrier protein] reductase II: Geoth_1589. Alternatively: Tetradecanoyl-[acp] + NADP+ <=> trans-Tetradec-2-enoyl-[acp] + NADPH + H+ (R04967, EC 1.3.1.10, 1.3.1.104). Catalysed by enoyl-[acyl-carrier protein] reductase I: Geoth_3031; enoyl-[acyl-carrier protein] reductase III: Geoth_3364.
25. Tetradecanoyl-[acp] + Malonyl-[acyl-carrier protein] => 3-Oxohexadecanoyl-[acp]. Tetradecanoyl-[acp] + Malonyl-[acyl-carrier protein] <=> 3-Oxohexadecanoyl-[acp] + CO2 + Acyl-carrier protein (R04968, EC 2.3.1.179). Catalysed by 3-oxoacyl-[acyl-carrier-protein] synthase II: Geoth_3060, Geoth_3619.
26. 3-Oxohexadecanoyl-[acp] <=> (3R)-3-Hydroxypalmitoyl-[acyl-carrier protein]. (3R)-3-Hydroxypalmitoyl-[acyl-carrier protein] + NADP+ <=> 3-Oxohexadecanoyl-[acp] + NADPH + H+ (R04543, EC 1.1.1.100). Catalysed by 3-oxoacyl-[acyl-carrier protein] reductase: Geoth_0885, Geoth_1858, Geoth_2630, Geoth_2732, Geoth_2894.
27. (3R)-3-Hydroxypalmitoyl-[acyl-carrier protein] <=> trans-Hexadec-2-enoyl-[acp]. (3R)-3-Hydroxypalmitoyl-[acyl-carrier protein] <=> trans-Hexadec-2-enoyl-[acp] + H2O (R04544, EC 4.2.1.59). Catalysed by 3-hydroxyacyl-[acyl-carrier-protein] dehydratase: Geoth_3776.
28. trans-Hexadec-2-enoyl-[acp] <=> Hexadecanoyl-[acp]. Hexadecanoyl-[acp] + NAD+ <=> trans-Hexadec-2-enoyl-[acp] + NADH + H+ (R04969, EC 1.3.1.9). Catalysed by enoyl-[acyl-carrier protein] reductase I: Geoth_3031; enoyl-[acyl-carrier protein] reductase II: Geoth_1589. Alternatively: Hexadecanoyl-[acp] + NADP+ <=> trans-Hexadec-2-enoyl-[acp] + NADPH + H+ (R04970, EC 1.3.1.10, 1.3.1.104). Catalysed by enoyl-[acyl-carrier protein] reductase I: Geoth_3031; enoyl-[acyl-carrier protein] reductase III: Geoth_3364.

[Fatty acid biosynthesis, initiation (module M00082, complete in this genome)]
1. Acetyl-CoA <=> Malonyl-CoA. ATP + Acetyl-CoA + HCO3- <=> ADP + Orthophosphate + Malonyl-CoA (R00742, EC 6.4.1.2). Catalysed by acetyl-CoA carboxylase, biotin carboxylase subunit: Geoth_1279, Geoth_1782; acetyl-CoA carboxylase carboxyl transferase subunit alpha: Geoth_0896; acetyl-CoA carboxylase carboxyl transferase subunit beta: Geoth_0895; acetyl-CoA carboxylase biotin carboxyl carrier protein: Geoth_1278, Geoth_1783.
2. Malonyl-CoA => Malonyl-[acyl-carrier protein]. Malonyl-CoA + Acyl-carrier protein <=> CoA + Malonyl-[acyl-carrier protein] (R01626, EC 2.3.1.39). Catalysed by [acyl-carrier-protein] S-malonyltransferase: Geoth_2733.
3. From the substrate of step 1: Acetyl-CoA => Acetyl-[acyl-carrier protein]. Reaction R01624. No gene is listed for this step.
4. Acetyl-[acyl-carrier protein] + Malonyl-[acyl-carrier protein] => Acetoacetyl-[acp]. Reaction R04355 (Geoth_3060, Geoth_3619), as in step 1 of module M00083.
  Alternative to steps 3-4: Acetyl-CoA + Malonyl-[acyl-carrier protein] => Acetoacetyl-[acp]. Acetyl-CoA + Malonyl-[acyl-carrier protein] <=> Acetoacetyl-[acp] + CoA + CO2 (R10707, EC 2.3.1.180). Catalysed by 3-oxoacyl-[acyl-carrier-protein] synthase III: Geoth_3061, Geoth_3618.

[Further reactions]
  Hexadecanoic acid => Palmitoyl-CoA. ATP + Hexadecanoic acid + CoA <=> AMP + Palmitoyl-CoA + Diphosphate (R01280, EC 6.2.1.3). Catalysed by long-chain-fatty-acid---CoA ligase: Geoth_0947, Geoth_3160.
  Acyl-[acyl-carrier protein] + Malonyl-[acyl-carrier protein] => 3-Oxoacyl-[acyl-carrier protein]. Acyl-[acyl-carrier protein] + Malonyl-[acyl-carrier protein] <=> 3-Oxoacyl-[acyl-carrier protein] + CO2 + Acyl-carrier protein (R02768, EC 2.3.1.179). Catalysed by 3-oxoacyl-[acyl-carrier-protein] synthase II: Geoth_3060, Geoth_3619.
  3-Oxoacyl-[acyl-carrier protein] <=> (3R)-3-Hydroxyacyl-[acyl-carrier protein]. (3R)-3-Hydroxyacyl-[acyl-carrier protein] + NADP+ <=> 3-Oxoacyl-[acyl-carrier protein] + NADPH + H+ (R02767, EC 1.1.1.100). Catalysed by 3-oxoacyl-[acyl-carrier protein] reductase: Geoth_0885, Geoth_1858, Geoth_2630, Geoth_2732, Geoth_2894.
  (3R)-3-Hydroxyacyl-[acyl-carrier protein] <=> trans-2,3-Dehydroacyl-[acyl-carrier protein]. (3R)-3-Hydroxyacyl-[acyl-carrier protein] <=> trans-2,3-Dehydroacyl-[acyl-carrier protein] + H2O (R10208, EC 4.2.1.59). Catalysed by 3-hydroxyacyl-[acyl-carrier-protein] dehydratase: Geoth_3776.
  trans-2,3-Dehydroacyl-[acyl-carrier protein] <=> Acyl-[acyl-carrier protein]. Acyl-[acyl-carrier protein] + NAD+ <=> trans-2,3-Dehydroacyl-[acyl-carrier protein] + NADH + H+ (R01403, EC 1.3.1.9). Catalysed by enoyl-[acyl-carrier protein] reductase I: Geoth_3031; enoyl-[acyl-carrier protein] reductase II: Geoth_1589.
  trans-2,3-Dehydroacyl-[acyl-carrier protein] <=> Acyl-[acyl-carrier protein]. Acyl-[acyl-carrier protein] + NADP+ <=> trans-2,3-Dehydroacyl-[acyl-carrier protein] + NADPH + H+ (R01404, EC 1.3.1.10, 1.3.1.104). Catalysed by enoyl-[acyl-carrier protein] reductase I: Geoth_3031; enoyl-[acyl-carrier protein] reductase III: Geoth_3364.
  Hexadecanoyl-[acp] + Malonyl-[acyl-carrier protein] => 3-Oxostearoyl-[acp]. Hexadecanoyl-[acp] + Malonyl-[acyl-carrier protein] <=> 3-Oxostearoyl-[acp] + Acyl-carrier protein + CO2 (R07762, EC 2.3.1.179). Catalysed by 3-oxoacyl-[acyl-carrier-protein] synthase II: Geoth_3060, Geoth_3619.
  3-Oxostearoyl-[acp] <=> (3R)-3-Hydroxyoctadecanoyl-[acyl-carrier protein]. 3-Oxostearoyl-[acp] + NADPH + H+ <=> (3R)-3-Hydroxyoctadecanoyl-[acyl-carrier protein] + NADP+ (R07763, EC 1.1.1.100). Catalysed by 3-oxoacyl-[acyl-carrier protein] reductase: Geoth_0885, Geoth_1858, Geoth_2630, Geoth_2732, Geoth_2894.
  (3R)-3-Hydroxyoctadecanoyl-[acyl-carrier protein] <=> (2E)-Octadecenoyl-[acp]. (3R)-3-Hydroxyoctadecanoyl-[acyl-carrier protein] <=> (2E)-Octadecenoyl-[acp] + H2O (R07764, EC 2.3.1.-, 4.2.1.-). Catalysed by 3-hydroxyacyl-[acyl-carrier-protein] dehydratase: Geoth_3776.
  (2E)-Octadecenoyl-[acp] <=> Octadecanoyl-[acyl-carrier protein]. (2E)-Octadecenoyl-[acp] + NADH + H+ <=> Octadecanoyl-[acyl-carrier protein] + NAD+ (R07765, EC 1.3.1.9). Catalysed by enoyl-[acyl-carrier protein] reductase I: Geoth_3031; enoyl-[acyl-carrier protein] reductase II: Geoth_1589.
  Long-chain fatty acid => Long-chain acyl-CoA. ATP + Long-chain fatty acid + CoA <=> AMP + Diphosphate + Long-chain acyl-CoA (R00390, EC 6.2.1.3). Catalysed by long-chain-fatty-acid---CoA ligase: Geoth_0947, Geoth_3160.

[Other genes on the map]
  Geoth_2731: acyl carrier protein [K02078]

[Modules complete in this genome]
  beta-Oxidation, acyl-CoA synthesis (M00086)
  Fatty acid biosynthesis, initiation (M00082)
  Fatty acid biosynthesis, elongation (M00083)
